Organism: Dickeya poaceiphila. Proteins placed by automatic annotation (unreviewed entries).

Sub-pathway: IMP from 5-formamido-1-(5-phospho-D-ribosyl)imidazole-4-carboxamide
Step 1 of 1: IMP cyclohydrolase (EC 3.5.4.10); phosphoribosylaminoimidazolecarboxamide formyltransferase (EC 2.1.2.3). Genes: purH (Dpoa569_0000245, A0A5B8I0U4)
  IMP + H2O = 5-formamido-1-(5-phospho-D-ribosyl)imidazole-4-carboxamide [RHEA:18445]
  (6R)-10-formyltetrahydrofolate + 5-amino-1-(5-phospho-beta-D-ribosyl)imidazole-4-carboxamide = 5-formamido-1-(5-phospho-D-ribosyl)imidazole-4-carboxamide + (6S)-5,6,7,8-tetrahydrofolate [RHEA:22192]

Sub-pathway: N(1)-(5-phospho-D-ribosyl)glycinamide from 5-phospho-alpha-D-ribose 1-diphosphate
Step 1 of 2: amidophosphoribosyltransferase (EC 2.4.2.14). Genes: purF (Dpoa569_0001144, A0A5B8I5Y6)
  5-phospho-beta-D-ribosylamine + L-glutamate + diphosphate = 5-phospho-alpha-D-ribose 1-diphosphate + L-glutamine + H2O [RHEA:14905]
Step 2 of 2: phosphoribosylamine--glycine ligase (EC 6.3.4.13). Genes: purD (Dpoa569_0000244, A0A5B8HZ57)
  5-phospho-beta-D-ribosylamine + glycine + ATP = N(1)-(5-phospho-beta-D-ribosyl)glycinamide + ADP + phosphate + H(+) [RHEA:17453]

Sub-pathway: N(2)-formyl-N(1)-(5-phospho-D-ribosyl)glycinamide from N(1)-(5-phospho-D-ribosyl)glycinamide (10-formyl THF route)
Step 1 of 1: phosphoribosylglycinamide formyltransferase 1 (EC 2.1.2.2). Genes: purN (Dpoa569_0002645, A0A5B8IDQ0)
  N(1)-(5-phospho-beta-D-ribosyl)glycinamide + (6R)-10-formyltetrahydrofolate = N(2)-formyl-N(1)-(5-phospho-beta-D-ribosyl)glycinamide + (6S)-5,6,7,8-tetrahydrofolate + H(+) [RHEA:15053]

Sub-pathway: N(2)-formyl-N(1)-(5-phospho-D-ribosyl)glycinamide from N(1)-(5-phospho-D-ribosyl)glycinamide (formate route)
Step 1 of 1: phosphoribosylglycinamide formyltransferase 2 (EC 6.3.1.21). Genes: purT (Dpoa569_0002041, A0A5B8HKI2)
  N(1)-(5-phospho-beta-D-ribosyl)glycinamide + formate + ATP = N(2)-formyl-N(1)-(5-phospho-beta-D-ribosyl)glycinamide + ADP + phosphate + H(+) [RHEA:24829]

Sub-pathway: 5-amino-1-(5-phospho-D-ribosyl)imidazole from N(2)-formyl-N(1)-(5-phospho-D-ribosyl)glycinamide
Step 1 of 2: phosphoribosylformylglycinamidine synthase (EC 6.3.5.3). Genes: purL (Dpoa569_0000920, A0A5B8ICP1)
  N(2)-formyl-N(1)-(5-phospho-beta-D-ribosyl)glycinamide + L-glutamine + ATP + H2O = 2-formamido-N(1)-(5-O-phospho-beta-D-ribosyl)acetamidine + L-glutamate + ADP + phosphate + H(+) [RHEA:17129]
Step 2 of 2: phosphoribosylformylglycinamidine cyclo-ligase (EC 6.3.3.1). Genes: purM (Dpoa569_0002644, A0A5B8HQ44)
  2-formamido-N(1)-(5-O-phospho-beta-D-ribosyl)acetamidine + ATP = 5-amino-1-(5-phospho-beta-D-ribosyl)imidazole + ADP + phosphate + H(+) [RHEA:23032]

Sub-pathway: 5-amino-1-(5-phospho-D-ribosyl)imidazole-4-carboxylate from 5-amino-1-(5-phospho-D-ribosyl)imidazole (N5-CAIR route)
Step 1 of 2: 5-(carboxyamino)imidazole ribonucleotide synthase (EC 6.3.4.18). Genes: purK (Dpoa569_0001018, A0A5B8I5L3)
  5-amino-1-(5-phospho-beta-D-ribosyl)imidazole + hydrogencarbonate + ATP = 5-carboxyamino-1-(5-phospho-D-ribosyl)imidazole + ADP + phosphate + 2 H(+) [RHEA:19317]
Step 2 of 2: 5-(carboxyamino)imidazole ribonucleotide mutase (EC 5.4.99.18). Genes: purE (Dpoa569_0001019, A0A5B8HJ60)
  5-carboxyamino-1-(5-phospho-D-ribosyl)imidazole + H(+) = 5-amino-1-(5-phospho-D-ribosyl)imidazole-4-carboxylate [RHEA:13193]

Sub-pathway: 5-amino-1-(5-phospho-D-ribosyl)imidazole-4-carboxamide from 5-amino-1-(5-phospho-D-ribosyl)imidazole-4-carboxylate
Step 1 of 2: phosphoribosylaminoimidazolesuccinocarboxamide synthase (EC 6.3.2.6). Genes: purC (Dpoa569_0002634, A0A5B8HQ32)
  5-amino-1-(5-phospho-D-ribosyl)imidazole-4-carboxylate + L-aspartate + ATP = (2S)-2-[5-amino-1-(5-phospho-beta-D-ribosyl)imidazole-4-carboxamido]succinate + ADP + phosphate + 2 H(+) [RHEA:22628]
Step 2 of 2: adenylosuccinate lyase (EC 4.3.2.2). Genes: purB (Dpoa569_0001812, A0A5B8HLX4)
  N(6)-(1,2-dicarboxyethyl)-AMP = fumarate + AMP [RHEA:16853]
  (2S)-2-[5-amino-1-(5-phospho-beta-D-ribosyl)imidazole-4-carboxamido]succinate = 5-amino-1-(5-phospho-beta-D-ribosyl)imidazole-4-carboxamide + fumarate [RHEA:23920]

Sub-pathway: formate from 10-formyl-5,6,7,8-tetrahydrofolate
Step 1 of 1: formyltetrahydrofolate deformylase (EC 3.5.1.10). Genes: purU (Dpoa569_0002014, A0A5B8ID83)
  (6R)-10-formyltetrahydrofolate + H2O = (6S)-5,6,7,8-tetrahydrofolate + formate + H(+) [RHEA:19833]

Not placed at a step:
Other members. Genes: Dpoa569_0000296 (A0A5B8HZB3)

Pathway: IMP biosynthesis via de novo pathway (purine metabolism) in Dickeya poaceiphila.
